phytyl diphosphate biosynthesis

Organism: Phyllostachys edulis
Source: MosobambooCyc enzyme list, placed on PMN pathways by enzyme name (computationally predicted pathway/genome database)

Reaction steps:
1. geranylgeranyl diphosphate + NADPH + H+ => dihydrogeranylgeranyl diphosphate + NADP+ (EC 1.3.1; RXN-7658)
   enzyme: geranylgeranyl diphosphate reductase, encoded by PH02Gene34412, PH02Gene42150, PH02Gene01049, PH02Gene18474, PH02Gene49842
2. dihydrogeranylgeranyl diphosphate + NADPH + H+ => tetrahydrogeranylgeranyl diphosphate + NADP+ (EC 1.3.1; RXN-7659)
   enzyme: dihydrogeranylgeranyl diphosphate reductase, encoded by PH02Gene34412, PH02Gene42150, PH02Gene01049, PH02Gene18474, PH02Gene49842
3. tetrahydrogeranylgeranyl diphosphate + NADPH + H+ => phytyl diphosphate + NADP+ (EC 1.3.1; RXN-7660)
   enzyme: tetrahydrogeranylgeranyl diphosphate reductase, encoded by PH02Gene34412, PH02Gene42150, PH02Gene01049, PH02Gene18474, PH02Gene49842

Genes (5): PH02Gene34412, PH02Gene42150, PH02Gene01049, PH02Gene18474, PH02Gene49842

Identifier: PWY-5063
Synonyms: phytyl pyrophosphate biosynthesis; phytyl-PP biosynthesis
Pathway class: Phytyl Diphosphate Biosynthesis
Part of: superpathway of phylloquinol biosynthesis
Linked pathways: phytyl diphosphate -> chlorophyll a biosynthesis I -> vitamin E biosynthesis (tocopherols) -> phylloquinol biosynthesis
Evidence in the reference record: author statement, computational
References: PMID 15568974

Summary (from the reference record of this pathway):
General information: The phytyl chain is an essential component in the structure of the diverse group of prenyllipids such as chlorophylls, tocopherols and phylloquinone [PMID 9492312]. The phytyl chain allows for the insertion of those compounds into the hydrophobic core of membranes such as the plastid membrane of chloroplasts and etioplasts. Two date, in the case of the formation of chlorophylls, two pathways of prenylation have been considered: a) the first concerns the prenylation of chlorophyllide a with geranylgeranyl diphosphate (GGPP) to form geranylgeranyl-chlorophyllide a, this latter being then converted through several successive steps of reduction to form chlorophyll a (see chlorophyll a biosynthesis II), and b) the second first converts geranylgeranyl diphosphate to phytyl diphosphate (phyPP, this pathway), this latter compound being prenylated to chlorophyllide a to form chlorophyll a. The former route was detected in plant etioplasts [PMID 7408876], whilst the second was reported in chloroplasts (where tocopherol [PMID 7447462] and phylloquinone [PMID 7274213] also appear to be using route of prenylation using preformed phyPP). Enzyme information: In Arabidopsis thaliana a multifunctional enzyme was shown to be able to catalyze the multiple reduction steps in both routes: GGPP to phyPP as well as GG-chlorophyllide a to chlorophyll a [PMID 9492312].
